MapMan bin: Vesicle trafficking > post-Golgi trafficking > vesicle tethering > RAB-GTPase activities > D-class RAB GTPase
Species: Zoysia japonica ssp. nagirizaki
Database: MapMan bin assignment (PLAZA 5.0)
Identifier: 22.3.4.1.4
Parent bin: Vesicle trafficking > post-Golgi trafficking > vesicle tethering > RAB-GTPase activities

Genes assigned to this bin (4):
- Zjn_sc00104.1.g00330.1.sm.mkhc
- Zjn_sc00056.1.g03960.1.sm.mkhc
- Zjn_sc00021.1.g01050.1.sm.mkhc
- Zjn_sc00022.1.g06830.1.sm.mkhc
